EMBL GEMs Luteibacter yeojuensis SU11: Methylglyoxal Metabolism
Organism: Luteibacter yeojuensis SU11
5 reactions and 8 genes.
The model file names no subsystems; reactions are grouped by the subsystem or pathway that their identifiers have in BiGG, VMH, KEGG or MetaCyc, so a group may be only a fragment of its pathway.

1. Methylglyoxal synthase (MGSA), EC 4.2.3.3
   Dihydroxyacetone phosphate -> Methylglyoxal + Phosphate  (cytosol)
   Genes: WP_045831162.1 (can also be spontaneous)

2. Aldose reductase (methylglyoxal) (ALR2), EC 1.1.1.-
   H+ + Methylglyoxal + Nicotinamide adenine dinucleotide phosphate - reduced -> Acetol + Nicotinamide adenine dinucleotide phosphate  (cytosol)
   Genes: WP_045830415.1 or WP_045830586.1 or WP_045830829.1

3. L-Lactaldehyde:NADP+ 1-oxidoreductase (LALDO3), EC 1.2.1.49
   H+ + Methylglyoxal + Nicotinamide adenine dinucleotide phosphate - reduced -> L-Lactaldehyde + Nicotinamide adenine dinucleotide phosphate  (cytosol)
   Genes: WP_045830839.1

4. Lactoylglutathione lyase (LGTHL), EC 4.4.1.5
   Reduced glutathione + Methylglyoxal -> (R)-S-Lactoylglutathione  (cytosol)
   Genes: WP_045831176.1 or WP_045831483.1

5. Hydroxyacylglutathione hydrolase (GLYOX), EC 3.1.2.6
   H2O + (R)-S-Lactoylglutathione -> Reduced glutathione + H+ + D-Lactate  (cytosol)
   Genes: WP_045827857.1